Lipid metabolism > fatty acid biosynthesis > citrate shuttle > ATP-dependent citrate lyase heterodimer > alpha chain
Lolium perenne, MapMan bin assignment (PLAZA 5.0)

Identifier: 5.1.1.2.1
Parent bin: Lipid metabolism > fatty acid biosynthesis > citrate shuttle > ATP-dependent citrate lyase heterodimer

Genes assigned to this bin (2):
- V3.Lp_chr4_0G13654
- V3.Lp_chr5_0G4010
